# Protein homeostasis > ubiquitin-proteasome system > membrane-associated protein degradation > ER-associated protein degradation (ERAD) > delivery to proteasome > ubiquitin-proteasome shuttle factor (NUB1)

Organism: Zea mays
Source: MapMan bin assignment (MapMan store resource 537)

Genes assigned to this bin (1):
- LOC103645857 (NEDD8 ultimate buster 1)

Identifier: 19.2.4.2.4.4
Parent bin: Protein homeostasis > ubiquitin-proteasome system > membrane-associated protein degradation > ER-associated protein degradation (ERAD) > delivery to proteasome
